Organism: Arabidopsis thaliana
Source: MapMan bin assignment (PLAZA 5.0)

F-type (2):
TRXF1 TRXF2

Plastidial (1):
- CDSP32 (chloroplastic drought-induced stress protein of 32 kD)

H-type (12):
- AT3G56420 (Thioredoxin superfamily protein)
- ATTRX4 (Thioredoxin superfamily protein)
- CXXS1 (C-terminal cysteine residue is changed to a serine 1)
- CXXS2 (C-terminal cysteine residue is changed to a serine 2)
- TDX (tetraticopeptide domain-containing thioredoxin)
- TH7 (thioredoxin H-type 7)
- TH8 (thioredoxin H-type 8)
- TH9 (thioredoxin H-type 9)
- TRX1 (thioredoxin H-type 1)
- TRX2 (thioredoxin 2)
- TRX3 (thioredoxin 3)
- TRX5 (thioredoxin H-type 5)

O-type (2):
TO2 TO1

X-type (1):
THX

Atypical (5):
ACHT1 ACHT2 ACHT3 ACHT4 ACHT5

Y-type (2):
TY1, ty2

Z-type (1):
TRX z

Nucleoredoxin (2):
AT1G60420, AT4G31240

Plastidial (2):
- WCRKC1 (WCRKC thioredoxin 1)
- WCRKC2 (WCRKC thioredoxin 2)

MapMan bin: Redox homeostasis > thiol-based redox regulation > thioredoxin activities
Identifier: 10.4.3
Parent bin: Redox homeostasis > thiol-based redox regulation
Child terms with annotated genes: Redox homeostasis > thiol-based redox regulation > thioredoxin activities > F-type thioredoxin (2); Redox homeostasis > thiol-based redox regulation > thioredoxin activities > plastidial thioredoxin (CDSP32) (1); Redox homeostasis > thiol-based redox regulation > thioredoxin activities > H-type thioredoxin (12); Redox homeostasis > thiol-based redox regulation > thioredoxin activities > O-type thioredoxin (2); Redox homeostasis > thiol-based redox regulation > thioredoxin activities > X-type thioredoxin (1); Redox homeostasis > thiol-based redox regulation > thioredoxin activities > atypical thioredoxin (ACHT) (5); Redox homeostasis > thiol-based redox regulation > thioredoxin activities > Y-type thioredoxin (2); Redox homeostasis > thiol-based redox regulation > thioredoxin activities > Z-type thioredoxin (1); Redox homeostasis > thiol-based redox regulation > thioredoxin activities > nucleoredoxin (2); Redox homeostasis > thiol-based redox regulation > thioredoxin activities > plastidial thioredoxin (WCRKC) (2)
